Organism: Kingella oralis ATCC 51147. Proteins placed by automatic annotation (unreviewed entries).

Sub-pathway: L-serine from 3-phospho-D-glycerate
Step 2 of 3: phosphoserine transaminase (EC 2.6.1.52). Genes: serC (GCWU000324_00903, C4GFI7)
  O-phospho-L-serine + 2-oxoglutarate = 3-phosphooxypyruvate + L-glutamate [RHEA:14329]
  4-(phosphooxy)-L-threonine + 2-oxoglutarate = (R)-3-hydroxy-2-oxo-4-phosphooxybutanoate + L-glutamate [RHEA:16573]
Step 3 of 3: phosphoserine phosphatase (EC 3.1.3.3). Genes: serB (GCWU000324_00895, C4GFH9)
  O-phospho-D-serine + H2O = D-serine + phosphate [RHEA:24873]
  O-phospho-L-serine + H2O = L-serine + phosphate [RHEA:21208]

Pathway: L-serine biosynthesis (amino-acid biosynthesis) in Kingella oralis ATCC 51147.
